# Cell wall organisation > cutin and suberin > cuticular lipid formation > acyl-reduction pathway > fatty acyl CoA reductase

Organism: Chenopodium quinoa
Source: MapMan bin assignment (PLAZA 5.0)

Genes assigned to this bin (12):
- LOC110739444 (fatty acyl-CoA reductase 3-like)
- LOC110696622 (alcohol-forming fatty acyl-CoA reductase-like)
- AUR62031352
- LOC110684270 (alcohol-forming fatty acyl-CoA reductase-like)
- AUR62031347
- LOC110715077 (alcohol-forming fatty acyl-CoA reductase-like)
- LOC110716708 (alcohol-forming fatty acyl-CoA reductase-like)
- LOC110689623 (alcohol-forming fatty acyl-CoA reductase-like)
- LOC110696624 (fatty acyl-CoA reductase 3-like)
- LOC110684487 (fatty acyl-CoA reductase 3-like)
- LOC110696625 (alcohol-forming fatty acyl-CoA reductase-like)
- AUR62009787

Identifier: 21.9.1.6.1
Parent bin: Cell wall organisation > cutin and suberin > cuticular lipid formation > acyl-reduction pathway
